# Protein modification > phosphorylation > protein serine/threonine phosphatase superfamily > PPP Fe-Zn-dependent phosphatase families > PP2A-class  phosphatase complexes

Organism: Brachypodium distachyon
Source: MapMan bin assignment (PLAZA 5.0)

Protein modification > phosphorylation > protein serine/threonine phosphatase superfamily > PPP Fe-Zn-dependent phosphatase families > PP2A-class  phosphatase complexes > scaffold component A (2):
LOC100831472, LOC100846752

Protein modification > phosphorylation > protein serine/threonine phosphatase superfamily > PPP Fe-Zn-dependent phosphatase families > PP2A-class  phosphatase complexes > regulatory component B (3):
- LOC100839377 (serine/threonine protein phosphatase 2A 55 kDa regulatory subunit B)
- LOC100835234 (serine/threonine protein phosphatase 2A 55 kDa regulatory subunit B)
- LOC100837992 (serine/threonine protein phosphatase 2A 55 kDa regulatory subunit B)

Protein modification > phosphorylation > protein serine/threonine phosphatase superfamily > PPP Fe-Zn-dependent phosphatase families > PP2A-class  phosphatase complexes > regulatory component B1 (9):
LOC100823841 LOC100826549 LOC100827231 LOC100832862 LOC100834746 LOC100839164 LOC100842133 LOC100844608 LOC100845308

Protein modification > phosphorylation > protein serine/threonine phosphatase superfamily > PPP Fe-Zn-dependent phosphatase families > PP2A-class  phosphatase complexes > regulatory component B2 (4):
LOC100824191 LOC100829304 Bradi4g03911 LOC100839320

Protein modification > phosphorylation > protein serine/threonine phosphatase superfamily > PPP Fe-Zn-dependent phosphatase families > PP2A-class  phosphatase complexes > catalytic component C (5):
LOC100821821 LOC100827255 LOC100829134 LOC100829341 LOC100830600

Identifier: 18.4.25.1.2
Parent bin: Protein modification > phosphorylation > protein serine/threonine phosphatase superfamily > PPP Fe-Zn-dependent phosphatase families
Child terms with annotated genes: Protein modification > phosphorylation > protein serine/threonine phosphatase superfamily > PPP Fe-Zn-dependent phosphatase families > PP2A-class  phosphatase complexes > scaffold component A (2); Protein modification > phosphorylation > protein serine/threonine phosphatase superfamily > PPP Fe-Zn-dependent phosphatase families > PP2A-class  phosphatase complexes > regulatory component B (3); Protein modification > phosphorylation > protein serine/threonine phosphatase superfamily > PPP Fe-Zn-dependent phosphatase families > PP2A-class  phosphatase complexes > regulatory component B1 (9); Protein modification > phosphorylation > protein serine/threonine phosphatase superfamily > PPP Fe-Zn-dependent phosphatase families > PP2A-class  phosphatase complexes > regulatory component B2 (4); Protein modification > phosphorylation > protein serine/threonine phosphatase superfamily > PPP Fe-Zn-dependent phosphatase families > PP2A-class  phosphatase complexes > catalytic component C (5)
